Integrated stress response (ISR) signaling pathway - Draconibacterium halophilum
KEGG pathway drc04156
Organism: Draconibacterium halophilum (Prokaryotes > Bacteria > Bacteroidota > Draconibacterium)
Genes are placed on KEGG's reference pathway by orthology. The organism may not use every step.
Only part of this genome's gene assignments is listed here.
Class: Cellular Processes > Cell growth and death

Genes
  dnaK (G0Q07_16835): molecular chaperone DnaK [K04043]
  groL (G0Q07_18380): chaperonin GroEL [K04077; EC 5.6.1.7]
  htpG (G0Q07_17710): molecular chaperone HtpG [K04079]
